RNA processing > organelle machinery > RNA modification > C-to-U RNA editing > PPR-type RNA editing factor activities > RNA editing factor (CWM1)
Sorghum bicolor, MapMan bin assignment (PLAZA 5.0)

Identifier: 16.11.3.3.4.61
Parent bin: RNA processing > organelle machinery > RNA modification > C-to-U RNA editing > PPR-type RNA editing factor activities

Genes assigned to this bin (1):
- LOC110433581 (putative pentatricopeptide repeat-containing protein At1g17630)
